Organism: Homo sapiens
Evidence: text mining, prediction, high-throughput screens or automatic expansion of pathway diagrams; not curated as such by hand

Text-mined or predicted regulation:
1. ELF4 (ETS-related transcription factor Elf-4) induces transcription of [this gene product] [ExTRI; PMID 7957050]
2. HMGA2 (High mobility group protein HMGI-C) induces transcription of [this gene product] [ExTRI; PMID 12730683]
3. NFKB1 complex induces transcription of [this gene product] [ExTRI; PMID 10223185]
4. NFKB1+NFKB2 complex induces transcription of [this gene product] [ExTRI; PMID 10223185]
5. NFKB1+REL complex induces transcription of [this gene product] [ExTRI; PMID 10223185]
6. NFKB1+RELA complex induces transcription of [this gene product] [ExTRI; PMID 10223185]
7. NFKB1+RELB complex induces transcription of [this gene product] [ExTRI; PMID 10223185]
8. NFKB2 complex induces transcription of [this gene product] [ExTRI; PMID 10223185]
9. NFKB2+REL complex induces transcription of [this gene product] [ExTRI; PMID 10223185]
10. NFKB2+RELA complex induces transcription of [this gene product] [ExTRI; PMID 10223185]
11. NFKB2+RELB complex induces transcription of [this gene product] [ExTRI; PMID 10223185]
12. REL complex induces transcription of [this gene product] [ExTRI; PMID 10223185]
13. RELA complex induces transcription of [this gene product] [ExTRI; PMID 10223185]
14. RELA+RELB complex induces transcription of [this gene product] [ExTRI; PMID 10223185]
15. RELB complex induces transcription of [this gene product] [ExTRI; PMID 10223185]
16. REL+RELA complex induces transcription of [this gene product] [ExTRI; PMID 10223185]
17. REL+RELB complex induces transcription of [this gene product] [ExTRI; PMID 10223185]
18. TP73 (Tumor protein p73) induces transcription of [this gene product] [ExTRI; PMID 12642871]
19. Transcription factors without a cited paper, each regulates transcription of [this gene product]: AR [RegNetwork, TRED, DoRothEA confidence D]; CEBPA, CTCF, E2F1, EGR1, FOS, FOXA1, GATA2, HNF4A, MITF, PRDM14, SPI1, STAT1, TAL1 [PAZAR, DoRothEA confidence D]

Target: CCNG1
Identifier: P51959
Protein name: Cyclin-G1